Myxococcaceae bacterium GXIMD 01537

Carbohydrate-active enzymes of this genome, by CAZy family (locus or protein name [GenBank protein]).
Taxonomy ID: 3034158
Lineage: cellular organisms; Bacteria; Pseudomonadati; Myxococcota; Myxococcia; Myxococcales; Cystobacterineae; Myxococcaceae; unclassified Myxococcaceae
Glycoside Hydrolases (GH) in 41 proteins; GlycosylTransferases (GT) in 73 proteins; Polysaccharide Lyases (PL) in 2 proteins; Carbohydrate Esterases (CE) in 1 proteins; Carbohydrate-Binding Modules (CBM) in 32 proteins

GH1 (1): P2318_28770 [XXF77015.1]
GH3 (1): P2318_30355 (NagZ) [XXF77320.1]
GH5 (1): P2318_23525 [XXF76012.1]
GH13 (5): P2318_16475 [XXF81288.1]; P2318_16470 (TreS) [XXF81287.1]; P2318_02720 (TreZ) [XXF78689.1]; P2318_16695 [XXF81332.1]; P2318_07450 (TreY) [XXF79584.1]
GH13+CBM20 (1): P2318_09905 [XXF80039.1]
GH15 (5): P2318_00280 [XXF78228.1]; P2318_23520 [XXF76011.1]; P2318_34025 [XXF78028.1]; P2318_32850 [XXF77803.1]; P2318_15865 [XXF81178.1]
GH19 (1): P2318_15160 [XXF81046.1]
GH23 (6): P2318_13090 [XXF80644.1]; P2318_20755 [XXF81617.1]; P2318_14810 [XXF80977.1]; P2318_18260 [XXF75016.1]; P2318_29275 [XXF77114.1]; P2318_14915 [XXF80997.1]
GH23+CBM50+CBM50+CBM50 (1): P2318_26345 [XXF76550.1]
GH44 (1): P2318_34395 [XXF78096.1]
GH57 (1): P2318_21155 [XXF75560.1]
GH77 (2): P2318_29660 [XXF77187.1]; P2318_02620 [XXF78669.1]
GH88 (1): P2318_31865 [XXF77615.1]
GH102 (1): P2318_09470 [XXF79958.1]
GH123 (2): P2318_22665 [XXF75847.1]; P2318_17925 [XXF74952.1]
GH133 (1): P2318_14190 [XXF80859.1]
GH171 (1): P2318_18780 [XXF75118.1]
GH186 (1): P2318_33650 [XXF77960.1]
GHnc (1): P2318_23185 [XXF75944.1]
GT1 (4): P2318_16265 [XXF81248.1]; P2318_06805 [XXF79456.1]; P2318_16245 [XXF81245.1]; P2318_03645 [XXF78866.1]
GT2 (19): P2318_12620 [XXF80555.1]; P2318_06950 [XXF79485.1]; P2318_17220 [XXF81426.1]; P2318_15365 [XXF81083.1]; P2318_13130 [XXF80650.1]; P2318_08670 [XXF79813.1]; P2318_28530 [XXF76970.1]; P2318_04305 [XXF78982.1]; P2318_15195 [XXF81053.1]; P2318_13160 [XXF80656.1]; P2318_26580 [XXF76596.1]; P2318_34250 [XXF78069.1]; P2318_10150 (fragment) [XXF80087.1]; P2318_31285 [XXF77503.1]; P2318_33660 (MdoH) [XXF77962.1]; P2318_04950 (fragment) [XXF79105.1]; P2318_03850 [XXF78903.1]; P2318_13155 [XXF80655.1]; P2318_10000 [XXF80057.1]
GT2+GT2+GT4 (1): P2318_13125 [XXF80649.1]
GT4 (26): P2318_20610 [XXF75464.1]; P2318_12655 [XXF80562.1]; P2318_01620 [XXF78482.1]; P2318_14330 [XXF80886.1]; P2318_34290 [XXF78077.1]; P2318_05000 [XXF79112.1]; P2318_13180 [XXF80660.1]; P2318_04995 [XXF79111.1]; P2318_04960 [XXF81517.1]; P2318_21005 [XXF75533.1]; P2318_03695 [XXF78875.1]; P2318_14325 [XXF80885.1]; P2318_30030 [XXF77258.1]; P2318_21465 [XXF75618.1]; P2318_10175 [XXF80092.1]; P2318_21165 [XXF75562.1]; P2318_04965 [XXF79106.1]; P2318_21470 [XXF75619.1]; P2318_34360 (fragment) [XXF78091.1]; P2318_03855 (fragment) [XXF78904.1]; P2318_05010 [XXF79114.1]; P2318_04980 [XXF81518.1]; P2318_05035 [XXF79119.1]; P2318_29050 [XXF77070.1]; P2318_05025 [XXF79117.1]; P2318_12650 [XXF80561.1]
GT4+GT4 (1): P2318_10165 [XXF80090.1]
GT5 (1): P2318_06205 (GlgA) [XXF79342.1]
GT9 (1): P2318_12675 [XXF80566.1]
GT19 (1): P2318_12625 (LpxB) [XXF80556.1]
GT20 (1): P2318_05855 [XXF79278.1]
GT21 (1): P2318_12265 [XXF80488.1]
GT22 (2): P2318_08615 [XXF79808.1]; P2318_30175 [XXF77286.1]
GT26 (1): P2318_34400 [XXF78097.1]
GT28 (1): P2318_25870 (MurG) [XXF76455.1]
GT30 (1): P2318_12645 [XXF80560.1]
GT35 (1): P2318_27020 [XXF76678.1]
GT51 (4): P2318_27370 [XXF76747.1]; P2318_02355 (MtgA) [XXF78619.1]; P2318_10955 [XXF80242.1]; P2318_23760 (PbpC) [XXF76057.1]
GT83 (1): P2318_25765 [XXF81651.1]
GT119 (2): P2318_22610 (RodA) [XXF75836.1]; P2318_25875 (FtsW) [XXF76456.1]
GT121 (1): P2318_21010 [XXF75534.1]
GTnc (2): P2318_09985 [XXF81550.1]; P2318_25295 [XXF76354.1]
PL12 (1): P2318_22385 [XXF75797.1]
PLnc (1): P2318_09435 [XXF79951.1]
CE11 (1): P2318_11740 (LpxC) [XXF80389.1]
CBM8+CBM8+CBM8+GH44 (1): P2318_11680 [XXF80379.1]
CBM13+CBM13 (1): P2318_26125 [XXF76506.1]
CBM21+CBM21 (1): P2318_08100 [XXF79710.1]
CBM32 (7): P2318_03345 [XXF78810.1]; P2318_02425 [XXF78632.1]; P2318_02725 [XXF78690.1]; P2318_03350 [XXF78811.1]; P2318_21650 [XXF75655.1]; P2318_10355 [XXF80126.1]; P2318_05970 [XXF79298.1]
CBM32+CBM32 (1): P2318_17960 [XXF74958.1]
CBM32+CBM32+CBM32 (1): P2318_02665 [XXF78678.1]
CBM38 (1): P2318_13820 [XXF80787.1]
CBM47 (1): P2318_20065 [XXF75360.1]
CBM48+GH13 (4): P2318_09895 [XXF80037.1]; P2318_16460 (GlgB) [XXF81285.1]; P2318_07455 (GlgX) [XXF79585.1]; P2318_10035 [XXF80064.1]
CBM50 (6): P2318_29220 [XXF77103.1]; P2318_13790 [XXF80781.1]; P2318_21130 [XXF75555.1]; P2318_13640 [XXF80751.1]; P2318_24770 [XXF76250.1]; P2318_12470 [XXF80527.1]
CBM50+CBM50 (1): P2318_15770 [XXF81160.1]
CBM50+CBM50+CBM50+CBM50+CBM50 (1): P2318_30885 [XXF77424.1]
CBM50+CBM50+GH19 (1): P2318_26255 [XXF76532.1]
CBM50+GH73 (1): P2318_34060 [XXF78035.1]
CBM96 (1): P2318_17635 [XXF74896.1]
CBMnc (1): P2318_22755 [XXF75864.1]